L-cysteine biosynthesis in Agrilactobacillus composti DSM 18527 = JCM 14202

Class: Amino-acid biosynthesis. Proteins placed by automatic annotation (unreviewed entries).

Sub-pathway: L-cysteine from L-serine
Step 1 of 2: serine O-acetyltransferase (EC 2.3.1.30). Genes: FC83_GL001420 (X0PUF1)
  L-serine + acetyl-CoA = O-acetyl-L-serine + CoA [RHEA:24560]
Step 2 of 2: cysteine synthase (EC 2.5.1.47). Genes: FC83_GL001421 (A0A0R1XVQ3)
  O-acetyl-L-serine + hydrogen sulfide = L-cysteine + acetate [RHEA:14829]
